Pathway: Xylene degradation - Mycolicibacterium holsaticum
KEGG pathway mhol00622
Organism: Mycolicibacterium holsaticum (Prokaryotes > Bacteria > Actinomycetota > Mycolicibacterium)
Derived from the reference map by orthology, which does not show that the pathway is active here.
Only part of this genome's gene assignments is listed here.
Class: Metabolism > Xenobiotics biodegradation and metabolism

Reactions
2-Hydroxy-2,4-pentadienoate => 4-Hydroxy-2-oxopentanoate. 2-Hydroxy-2,4-pentadienoate + H2O <=> 4-Hydroxy-2-oxopentanoate (R02601, EC 4.2.1.80). Catalysed by 2-keto-4-pentenoate hydratase: K3U96_03305, K3U96_18975.
4-Hydroxy-2-oxopentanoate => Pyruvate + Acetaldehyde. Acetaldehyde + Pyruvate <=> 4-Hydroxy-2-oxopentanoate (R00750, EC 4.1.3.39). Catalysed by 4-hydroxy 2-oxovalerate aldolase: dmpG (K3U96_03315).
Toluate => cis-1,2-Dihydroxy-4-methylcyclohexa-3,5-diene-1-carboxylate. Toluate + Oxygen + NADH + H+ <=> cis-1,2-Dihydroxy-4-methylcyclohexa-3,5-diene-1-carboxylate + NAD+ (R05290, EC 1.14.12.-). Catalysed by benzoate/toluate 1,2-dioxygenase subunit beta: benB (K3U96_19005).
o-Toluate => 1,2-Dihydroxy-6-methylcyclohexa-3,5-dienecarboxylate. o-Toluate + Oxygen + NADH + H+ <=> 1,2-Dihydroxy-6-methylcyclohexa-3,5-dienecarboxylate + NAD+ (R05428, EC 1.14.12.-). Catalysed by benzoate/toluate 1,2-dioxygenase subunit beta: benB.
m-Methylbenzoate => 1,6-Dihydroxy-5-methylcyclohexa-2,4-dienecarboxylate. m-Methylbenzoate + NADH + Oxygen + H+ <=> 1,6-Dihydroxy-5-methylcyclohexa-2,4-dienecarboxylate + NAD+ (R05665, EC 1.14.12.-). Catalysed by benzoate/toluate 1,2-dioxygenase subunit beta: benB.
Toluate => cis-1,2-Dihydroxy-4-methylcyclohexa-3,5-diene-1-carboxylate. Toluate + Oxygen + NADPH + H+ <=> cis-1,2-Dihydroxy-4-methylcyclohexa-3,5-diene-1-carboxylate + NADP+ (R05291, EC 1.14.12.-). Catalysed by benzoate/toluate 1,2-dioxygenase subunit beta: benB.
